One subsystem of fwgem Scytosiphon promiscuus MALE, a genome-scale metabolic model of Scytosiphon promiscuus: 3 reactions and 7 genes.

reaction | equation | compartment | EC | gene rule | PMID
Chorismate pyruvatemutase | chorismate <=> prephenate | cytosol | - | S_promiscuus_M_contig2_5242_1 | -
Prephenate hydro-lyase (decarboxylating) | H+ + prephenate <=> 3-phenyl-2-oxopropanoate + H2O + CO2 | cytosol | - | (S_promiscuus_M_contig24_7006_1) or (S_promiscuus_M_contig57_15780_1) | -
L-Phenylalanine:2-oxoglutarate aminotransferase | L-phenylalanine + 2-oxoglutarate <=> 3-phenyl-2-oxopropanoate + L-glutamate | cytosol | - | (S_promiscuus_M_contig27_8023_1) or (S_promiscuus_M_contig25_7269_1) or (S_promiscuus_M_contig34_10656_1 and S_promiscuus_M_contig34_10657_1) | -

Genes: S_promiscuus_M_contig2_5242_1, S_promiscuus_M_contig24_7006_1, S_promiscuus_M_contig57_15780_1, S_promiscuus_M_contig27_8023_1, S_promiscuus_M_contig25_7269_1, S_promiscuus_M_contig34_10656_1, S_promiscuus_M_contig34_10657_1

Subsystem: L-phenylalanine biosynthesis I